Glycerophospholipid metabolism - Thermococcus gorgonarius
KEGG pathway tgg00564
Organism: Thermococcus gorgonarius (Prokaryotes > Archaea > Methanobacteriota > Thermococcus)
Genes are placed on KEGG's reference pathway by orthology. The organism may not use every step.
Class: Metabolism > Lipid metabolism

Reactions
  sn-Glycero-3-phosphocholine => sn-Glycerol 3-phosphate + Choline. sn-Glycero-3-phosphocholine + H2O <=> Choline + sn-Glycerol 3-phosphate (R01030, EC 3.1.4.46). Catalysed by glycerophosphoryl diester phosphodiesterase: A3K92_02650, A3K92_02655.
  Glycerone phosphate => sn-Glycerol 1-phosphate. sn-Glycerol 1-phosphate + NAD+ <=> Glycerone phosphate + NADH + H+ (R05679, EC 1.1.1.261). Catalysed by glycerol-1-phosphate dehydrogenase [NAD(P)+]: egsA (A3K92_04975).
  sn-Glycerol 1-phosphate => 3-(O-Geranylgeranyl)-sn-glycerol 1-phosphate. Geranylgeranyl diphosphate + sn-Glycerol 1-phosphate <=> Diphosphate + 3-(O-Geranylgeranyl)-sn-glycerol 1-phosphate (R04158, EC 2.5.1.41). Catalysed by phosphoglycerol geranylgeranyltransferase: A3K92_02365.
  3-(O-Geranylgeranyl)-sn-glycerol 1-phosphate => 2,3-Bis-(O-geranylgeranyl)-sn-glycerol 1-phosphate. Geranylgeranyl diphosphate + 3-(O-Geranylgeranyl)-sn-glycerol 1-phosphate <=> Diphosphate + 2,3-Bis-(O-geranylgeranyl)-sn-glycerol 1-phosphate (R04520, EC 2.5.1.42). Catalysed by geranylgeranylglycerol-phosphate geranylgeranyltransferase: ubiA (A3K92_03080).
  2,3-Bis-(O-geranylgeranyl)-sn-glycerol 1-phosphate => CDP-2,3-bis-(O-geranylgeranyl)-sn-glycerol. CTP + 2,3-Bis-(O-geranylgeranyl)-sn-glycerol 1-phosphate <=> Diphosphate + CDP-2,3-bis-(O-geranylgeranyl)-sn-glycerol (R08966, EC 2.7.7.67). Catalysed by CDP-2,3-bis-(O-geranylgeranyl)-sn-glycerol synthase: A3K92_00075.
  2,3-Bis-(O-geranylgeranyl)-sn-glycerol 1-phosphate => 2,3-Bis-(O-phytanyl)-sn-glycerol 1-phosphate. 2,3-Bis-(O-phytanyl)-sn-glycerol 1-phosphate + 8 NAD+ <=> 2,3-Bis-(O-geranylgeranyl)-sn-glycerol 1-phosphate + 8 NADH + 8 H+ (R10325, EC 1.3.1.101). Catalysed by digeranylgeranylglycerophospholipid reductase: A3K92_03945.
  2,3-Bis-(O-geranylgeranyl)-sn-glycerol 1-phosphate => 2,3-Bis-(O-phytanyl)-sn-glycerol 1-phosphate. 2,3-Bis-(O-phytanyl)-sn-glycerol 1-phosphate + 8 NADP+ <=> 2,3-Bis-(O-geranylgeranyl)-sn-glycerol 1-phosphate + 8 NADPH + 8 H+ (R10326, EC 1.3.1.101). Catalysed by digeranylgeranylglycerophospholipid reductase: A3K92_03945.
  2,3-Bis-(O-geranylgeranyl)-sn-glycerol 1-phosphate => 2,3-Bis-(O-phytanyl)-sn-glycerol 1-phosphate. 2,3-Bis-(O-phytanyl)-sn-glycerol 1-phosphate + Acceptor <=> 2,3-Bis-(O-geranylgeranyl)-sn-glycerol 1-phosphate + Reduced acceptor (R10331, EC 1.3.7.11). Catalysed by digeranylgeranylglycerophospholipid reductase: A3K92_03945.
  Glycerone phosphate => sn-Glycerol 1-phosphate. sn-Glycerol 1-phosphate + NADP+ <=> Glycerone phosphate + NADPH + H+ (R05680, EC 1.1.1.261). Catalysed by glycerol-1-phosphate dehydrogenase [NAD(P)+]: egsA.
  sn-Glycerol 3-phosphate <=> Glycerone phosphate. sn-Glycerol 3-phosphate + FAD <=> Glycerone phosphate + FADH2 (R00848, EC 1.1.5.3). Catalysed by glycerol-3-phosphate dehydrogenase: A3K92_01715.
  sn-Glycero-3-phosphoethanolamine => Ethanolamine + sn-Glycerol 3-phosphate. sn-Glycero-3-phosphoethanolamine + H2O <=> Ethanolamine + sn-Glycerol 3-phosphate (R01470, EC 3.1.4.46). Catalysed by glycerophosphoryl diester phosphodiesterase: A3K92_02650, A3K92_02655.
